MapMan bin: Protein homeostasis > ubiquitin-proteasome system > ubiquitin-fold protein deconjugation > ubiquitin deconjugation > OTU deubiquitinase activities > deubiquitinase (OTU3-4)
Species: Cenchrus purpureus
Database: MapMan bin assignment (PLAZA 5.0)
Identifier: 19.2.3.1.2.3
Parent bin: Protein homeostasis > ubiquitin-proteasome system > ubiquitin-fold protein deconjugation > ubiquitin deconjugation > OTU deubiquitinase activities

Genes assigned to this bin (10):
- GWHGAORA048082
- GWHGAORA030553
- GWHGAORA064560
- GWHGAORA030561
- GWHGAORA045837
- GWHGAORA027050
- GWHGAORA007705
- GWHGAORA055399
- GWHGAORA011938
- GWHGAORA036885
